Protoheme biosynthesis in Pelagimonas phthalicica

Class: Porphyrin-containing compound metabolism. Proteins placed by automatic annotation (unreviewed entries).

Sub-pathway: protoheme from protoporphyrin-IX
Step 1 of 1: protoporphyrin ferrochelatase (EC 4.98.1.1); coproporphyrin ferrochelatase (EC 4.99.1.9). Genes: hemH (TRP8649_00274, A0A238J618)
  heme b + 2 H(+) = protoporphyrin IX + Fe(2+) [RHEA:22584]
  Fe-coproporphyrin III + 2 H(+) = coproporphyrin III + Fe(2+) [RHEA:49572]
